Clusters of the STRING functional association network
Organism: Hyaloperonospora arabidopsidis Emoy2

Mixed, incl. Alpha/beta hydrolase fold, and Cell development: M4B3Q1_HYAAE, M4B3Q2_HYAAE, M4B5M4_HYAAE, M4B5R4_HYAAE, M4B5W1_HYAAE, M4B5W2_HYAAE, M4BA19_HYAAE, M4BBP5_HYAAE, M4BBT9_HYAAE, M4BCA5_HYAAE, M4BCU9_HYAAE, M4BCV1_HYAAE, M4BCV7_HYAAE, M4BDG1_HYAAE, M4BDQ1_HYAAE, M4BFK6_HYAAE, M4BFM5_HYAAE, M4BFX8_HYAAE, M4BGC4_HYAAE, M4BKR1_HYAAE, M4BLF4_HYAAE, M4BMV9_HYAAE, M4BPV5_HYAAE, M4BS05_HYAAE, M4BTQ1_HYAAE, M4BTU6_HYAAE, M4BUB6_HYAAE, M4BUQ1_HYAAE, HaRxLL180, M4BW55_HYAAE, M4BWP4_HYAAE, M4BXC2_HYAAE, M4BYT0_HYAAE, M4BZL8_HYAAE, M4C1N7_HYAAE, M4C223_HYAAE, M4C638_HYAAE
Mixed, incl. Alpha/beta hydrolase fold, and Cell development: M4B3Q1_HYAAE, M4B3Q2_HYAAE, M4B5M4_HYAAE, M4B5R4_HYAAE, M4B5W1_HYAAE, M4B5W2_HYAAE, M4BA19_HYAAE, M4BBP5_HYAAE, M4BBT9_HYAAE, M4BCA5_HYAAE, M4BCU9_HYAAE, M4BCV7_HYAAE, M4BDG1_HYAAE, M4BFK6_HYAAE, M4BFM5_HYAAE, M4BGC4_HYAAE, M4BKR1_HYAAE, M4BLF4_HYAAE, M4BMV9_HYAAE, M4BPV5_HYAAE, M4BS05_HYAAE, M4BTQ1_HYAAE, M4BTU6_HYAAE, M4BUB6_HYAAE, M4BUQ1_HYAAE, HaRxLL180, M4BW55_HYAAE, M4BWP4_HYAAE, M4BYT0_HYAAE, M4C1N7_HYAAE, M4C223_HYAAE, M4C638_HYAAE
Mixed, incl. Alpha/beta hydrolase fold, and Cell development: M4B3Q1_HYAAE, M4B3Q2_HYAAE, M4B5M4_HYAAE, M4B5R4_HYAAE, M4B5W1_HYAAE, M4B5W2_HYAAE, M4BBP5_HYAAE, M4BBT9_HYAAE, M4BCA5_HYAAE, M4BCU9_HYAAE, M4BDG1_HYAAE, M4BFK6_HYAAE, M4BFM5_HYAAE, M4BKR1_HYAAE, M4BLF4_HYAAE, M4BPV5_HYAAE, M4BS05_HYAAE, M4BTQ1_HYAAE, M4BTU6_HYAAE, M4BUQ1_HYAAE, HaRxLL180, M4BWP4_HYAAE, M4BYT0_HYAAE, M4C1N7_HYAAE
Mixed, incl. Cell development, and Berberine/berberine-like: M4B3Q1_HYAAE, M4B3Q2_HYAAE, M4B5M4_HYAAE, M4B5R4_HYAAE, M4B5W1_HYAAE, M4B5W2_HYAAE, M4BBP5_HYAAE, M4BFM5_HYAAE, M4BLF4_HYAAE, M4BPV5_HYAAE, M4BUQ1_HYAAE, M4BWP4_HYAAE, M4BYT0_HYAAE
Cell development, and PX domain: M4B5R4_HYAAE, M4B5W1_HYAAE, M4B5W2_HYAAE, M4BBP5_HYAAE, M4BFM5_HYAAE, M4BLF4_HYAAE, M4BUQ1_HYAAE, M4BYT0_HYAAE
Mixed, incl. Alpha/beta hydrolase fold, and Aspirin ADME: M4BBT9_HYAAE, M4BCA5_HYAAE, M4BCU9_HYAAE, M4BDG1_HYAAE, M4BFK6_HYAAE, M4BKR1_HYAAE, M4BS05_HYAAE, M4BTQ1_HYAAE, M4BTU6_HYAAE, HaRxLL180, M4C1N7_HYAAE
Alpha/beta hydrolase fold, and Aspirin ADME: M4BBT9_HYAAE, M4BFK6_HYAAE, M4BS05_HYAAE, M4BTU6_HYAAE, HaRxLL180, M4C1N7_HYAAE
Gluconeogenesis, and Hydrolase activity, acting on carbon-nitrogen (but not peptide) bonds, in linear amidines: M4BA19_HYAAE, M4BCV7_HYAAE, M4BGC4_HYAAE, M4BMV9_HYAAE, M4BUB6_HYAAE, M4BW55_HYAAE, M4C223_HYAAE, M4C638_HYAAE
Vitamin B6 metabolic process, and SGNH hydrolase superfamily: M4BCV1_HYAAE, M4BDQ1_HYAAE, M4BFX8_HYAAE, M4BXC2_HYAAE, M4BZL8_HYAAE
Mixed, incl. Regulation of ion transport, and Tub family: M4B5X6_HYAAE, M4B6U4_HYAAE, M4B7U9_HYAAE, M4B8V1_HYAAE, M4B973_HYAAE, M4BDR9_HYAAE, M4BG05_HYAAE, M4BHM1_HYAAE, M4BHM6_HYAAE, M4BPZ0_HYAAE, M4BQI9_HYAAE, M4BSG1_HYAAE, M4BSN8_HYAAE
Tub family, and Intraciliary transport: M4B5X6_HYAAE, M4BG05_HYAAE, M4BPZ0_HYAAE, M4BSG1_HYAAE, M4BSN8_HYAAE
Mixed, incl. Ion transport protein, and Phosphatase inhibitor activity: M4B6U4_HYAAE, M4B8V1_HYAAE, M4B973_HYAAE, M4BDR9_HYAAE, M4BQI9_HYAAE
Mixed, incl. Cleft lip and palate transmembrane 1, and GYF-like domain superfamily: M4BMB4_HYAAE, M4BV25_HYAAE, M4BWJ5_HYAAE, M4BY19_HYAAE, M4C4H3_HYAAE, M4C6F3_HYAAE
Homologous recombination, and Mismatched DNA binding: M4B362_HYAAE, M4B3V9_HYAAE, M4B4Q9_HYAAE, M4B6F2_HYAAE, M4B6P0_HYAAE, M4B6T1_HYAAE, M4B860_HYAAE, M4B888_HYAAE, M4B889_HYAAE, M4B948_HYAAE, M4BDJ6_HYAAE, M4BE55_HYAAE, M4BG16_HYAAE, M4BGU3_HYAAE, M4BIK8_HYAAE, M4BJP3_HYAAE, M4BK90_HYAAE, M4BLB7_HYAAE, M4BLM9_HYAAE, M4BLN0_HYAAE, M4BMG3_HYAAE, M4BMT7_HYAAE, M4BNA8_HYAAE, M4BPF0_HYAAE, M4BPH2_HYAAE, M4BRC9_HYAAE, M4BT92_HYAAE, M4BT94_HYAAE, M4BTF1_HYAAE, M4BTF2_HYAAE, M4BTF4_HYAAE, M4BTP9_HYAAE, M4BUW7_HYAAE, M4BWC3_HYAAE, M4BXU7_HYAAE, M4BYL3_HYAAE, M4C045_HYAAE, M4C046_HYAAE, M4C198_HYAAE, M4C3C5_HYAAE, M4C3I7_HYAAE, M4C3Z6_HYAAE, M4C4M3_HYAAE, M4C4Z2_HYAAE, M4C612_HYAAE, M4C671_HYAAE, M4C6J1_HYAAE, M4C6U1_HYAAE, M4C704_HYAAE
HDR through Homologous Recombination (HRR) or Single Strand Annealing (SSA), and BRCA1-associated: M4B3V9_HYAAE, M4B6F2_HYAAE, M4B6P0_HYAAE, M4B6T1_HYAAE, M4B860_HYAAE, M4B888_HYAAE, M4B889_HYAAE, M4BDJ6_HYAAE, M4BE55_HYAAE, M4BG16_HYAAE, M4BGU3_HYAAE, M4BIK8_HYAAE, M4BK90_HYAAE, M4BLB7_HYAAE, M4BLM9_HYAAE, M4BLN0_HYAAE, M4BMG3_HYAAE, M4BMT7_HYAAE, M4BPH2_HYAAE, M4BT94_HYAAE, M4BTF1_HYAAE, M4BTF4_HYAAE, M4BTP9_HYAAE, M4BUW7_HYAAE, M4BXU7_HYAAE, M4BYL3_HYAAE, M4C045_HYAAE, M4C046_HYAAE, M4C198_HYAAE, M4C3Z6_HYAAE, M4C4M3_HYAAE, M4C4Z2_HYAAE, M4C671_HYAAE, M4C6U1_HYAAE, M4C704_HYAAE
HDR through Homologous Recombination (HRR) or Single Strand Annealing (SSA), and BRCA1-associated: M4B3V9_HYAAE, M4B6F2_HYAAE, M4B6T1_HYAAE, M4B860_HYAAE, M4B888_HYAAE, M4B889_HYAAE, M4BDJ6_HYAAE, M4BE55_HYAAE, M4BG16_HYAAE, M4BIK8_HYAAE, M4BK90_HYAAE, M4BLM9_HYAAE, M4BLN0_HYAAE, M4BMG3_HYAAE, M4BMT7_HYAAE, M4BPH2_HYAAE, M4BT94_HYAAE, M4BTF4_HYAAE, M4BTP9_HYAAE, M4BXU7_HYAAE, M4C045_HYAAE, M4C046_HYAAE, M4C198_HYAAE, M4C3Z6_HYAAE, M4C4M3_HYAAE, M4C4Z2_HYAAE, M4C671_HYAAE, M4C6U1_HYAAE, M4C704_HYAAE
HDR through Homologous Recombination (HRR) or Single Strand Annealing (SSA), and Rad51: M4B3V9_HYAAE, M4B6T1_HYAAE, M4B860_HYAAE, M4B888_HYAAE, M4B889_HYAAE, M4BE55_HYAAE, M4BG16_HYAAE, M4BIK8_HYAAE, M4BK90_HYAAE, M4BLN0_HYAAE, M4BMG3_HYAAE, M4BMT7_HYAAE, M4BPH2_HYAAE, M4BT94_HYAAE, M4BTP9_HYAAE, M4BXU7_HYAAE, M4C045_HYAAE, M4C198_HYAAE, M4C3Z6_HYAAE, M4C4M3_HYAAE, M4C4Z2_HYAAE, M4C671_HYAAE, M4C6U1_HYAAE, M4C704_HYAAE
HDR through Homologous Recombination (HRR): M4B3V9_HYAAE, M4BE55_HYAAE, M4BG16_HYAAE, M4BLN0_HYAAE, M4BMT7_HYAAE, M4BPH2_HYAAE, M4BTP9_HYAAE, M4BXU7_HYAAE, M4C045_HYAAE, M4C198_HYAAE, M4C4Z2_HYAAE, M4C671_HYAAE, M4C6U1_HYAAE
HDR through Single Strand Annealing (SSA), and EME1/EME2, C-terminal domain: M4BE55_HYAAE, M4BG16_HYAAE, M4BMT7_HYAAE, M4BTP9_HYAAE, M4BXU7_HYAAE, M4C198_HYAAE, M4C4Z2_HYAAE
Sensing of DNA Double Strand Breaks, and FATC domain: M4B6T1_HYAAE, M4B888_HYAAE, M4B889_HYAAE, M4BIK8_HYAAE, M4BK90_HYAAE, M4BMG3_HYAAE, M4BT94_HYAAE, M4C3Z6_HYAAE, M4C4M3_HYAAE, M4C704_HYAAE
Sensing of DNA Double Strand Breaks: M4B6T1_HYAAE, M4B889_HYAAE, M4BIK8_HYAAE, M4BT94_HYAAE, M4C4M3_HYAAE
FATC domain, and Mitotic G2 DNA damage checkpoint signaling: M4B888_HYAAE, M4BK90_HYAAE, M4BMG3_HYAAE, M4C3Z6_HYAAE, M4C704_HYAAE
Mismatched DNA binding, and 5-3 exodeoxyribonuclease activity: M4B362_HYAAE, M4B4Q9_HYAAE, M4B948_HYAAE, M4BJP3_HYAAE, M4BNA8_HYAAE, M4BPF0_HYAAE, M4BRC9_HYAAE, M4BWC3_HYAAE, M4C3C5_HYAAE, M4C3I7_HYAAE, M4C612_HYAAE, M4C6J1_HYAAE
Mismatch repair complex: M4B362_HYAAE, M4B4Q9_HYAAE, M4BJP3_HYAAE, M4C3I7_HYAAE, M4C6J1_HYAAE
Mixed, incl. Postreplication repair, and Presynaptic phase of homologous DNA pairing and strand exchange: M4B3K7_HYAAE, M4B624_HYAAE, M4B8N8_HYAAE, M4BA65_HYAAE, M4BDJ5_HYAAE, M4BKT5_HYAAE, M4BN67_HYAAE, M4BNJ2_HYAAE, M4BNJ3_HYAAE, M4BQN2_HYAAE, M4BQN3_HYAAE, M4BR14_HYAAE, M4BRE5_HYAAE, M4BRE6_HYAAE, M4BRK1_HYAAE, M4BTC1_HYAAE, M4BVK7_HYAAE, M4BWD8_HYAAE, M4BWF9_HYAAE, M4BXN8_HYAAE, M4BZH9_HYAAE, M4C2Y7_HYAAE, M4C3A0_HYAAE
Postreplication repair, and Presynaptic phase of homologous DNA pairing and strand exchange: M4B624_HYAAE, M4B8N8_HYAAE, M4BA65_HYAAE, M4BDJ5_HYAAE, M4BKT5_HYAAE, M4BNJ2_HYAAE, M4BNJ3_HYAAE, M4BQN2_HYAAE, M4BQN3_HYAAE, M4BR14_HYAAE, M4BRK1_HYAAE, M4BTC1_HYAAE, M4BVK7_HYAAE, M4BWD8_HYAAE, M4BWF9_HYAAE, M4BXN8_HYAAE, M4C2Y7_HYAAE, M4C3A0_HYAAE
Translesion synthesis, and Zeta DNA polymerase complex: M4B624_HYAAE, M4BNJ2_HYAAE, M4BNJ3_HYAAE, M4BQN2_HYAAE, M4BQN3_HYAAE, M4BR14_HYAAE, M4BWF9_HYAAE, M4BXN8_HYAAE, M4C2Y7_HYAAE, M4C3A0_HYAAE
Error-prone translesion synthesis: M4BNJ3_HYAAE, M4BQN2_HYAAE, M4BR14_HYAAE, M4BXN8_HYAAE, M4C2Y7_HYAAE
Mixed, incl. DNA helicase, ATP-dependent, RecQ type, and DNA recombination and repair protein, RecA-like: M4BDJ5_HYAAE, M4BRK1_HYAAE, M4BTC1_HYAAE, M4BVK7_HYAAE, M4BWD8_HYAAE
Interstrand cross-link repair, and SLIDE domain: M4B3K7_HYAAE, M4BN67_HYAAE, M4BRE5_HYAAE, M4BRE6_HYAAE, M4BZH9_HYAAE
Lagging Strand Synthesis, and Epsilon DNA polymerase complex: M4B2Z3_HYAAE, M4B3Y1_HYAAE, FEN1, FEN1-2, M4B8E2_HYAAE, M4B8E3_HYAAE, M4B9R8_HYAAE, M4B9S0_HYAAE, M4BAP0_HYAAE, M4BC72_HYAAE, M4BDW4_HYAAE, M4BFI2_HYAAE, M4BFL1_HYAAE, M4BGR0_HYAAE, M4BHS0_HYAAE, M4BK75_HYAAE, M4BK76_HYAAE, M4BLV8_HYAAE, M4BLV9_HYAAE, M4BP82_HYAAE, M4BQG7_HYAAE, M4BR08_HYAAE, M4BR09_HYAAE, M4BR39_HYAAE, M4BVI2_HYAAE, M4BVI3_HYAAE, M4BW40_HYAAE, M4BYP9_HYAAE, M4C075_HYAAE, M4C077_HYAAE, M4C1F4_HYAAE, M4C6H7_HYAAE, M4C6L4_HYAAE
DNA polymerase complex: M4B3Y1_HYAAE, FEN1, FEN1-2, M4B9R8_HYAAE, M4B9S0_HYAAE, M4BC72_HYAAE, M4BFI2_HYAAE, M4BLV8_HYAAE, M4BLV9_HYAAE, M4BR39_HYAAE, M4BVI2_HYAAE, M4BVI3_HYAAE, M4C075_HYAAE, M4C077_HYAAE, M4C1F4_HYAAE, M4C6H7_HYAAE, M4C6L4_HYAAE
DNA replication initiation, and Delta DNA polymerase complex: M4B3Y1_HYAAE, FEN1-2, M4B9R8_HYAAE, M4B9S0_HYAAE, M4BC72_HYAAE, M4BFI2_HYAAE, M4BLV9_HYAAE, M4BR39_HYAAE, M4BVI2_HYAAE, M4C075_HYAAE, M4C1F4_HYAAE, M4C6H7_HYAAE
Alpha DNA polymerase:primase complex: M4B3Y1_HYAAE, M4BC72_HYAAE, M4BLV9_HYAAE, M4C075_HYAAE, M4C1F4_HYAAE
Mixed, incl. Calcium ion binding, and Microfilament motor activity: M4B3N2_HYAAE, M4B3W2_HYAAE, M4B409_HYAAE, M4B469_HYAAE, M4B526_HYAAE, M4B547_HYAAE, M4B597_HYAAE, M4B632_HYAAE, M4B7U2_HYAAE, M4B9U8_HYAAE, M4BB21_HYAAE, M4BCK6_HYAAE, M4BCZ0_HYAAE, M4BDW9_HYAAE, M4BEK2_HYAAE, M4BEK9_HYAAE, M4BEL0_HYAAE, M4BF76_HYAAE, M4BFH8_HYAAE, M4BFI0_HYAAE, M4BH99_HYAAE, M4BHN3_HYAAE, M4BJF4_HYAAE, M4BJX7_HYAAE, M4BJY9_HYAAE, M4BK04_HYAAE, M4BK83_HYAAE, M4BLI9_HYAAE, M4BN88_HYAAE, M4BNH4_HYAAE, M4BPA9_HYAAE, M4BPS5_HYAAE, M4BPY6_HYAAE, M4BQ42_HYAAE, M4BQ52_HYAAE, M4BR19_HYAAE, M4BRJ1_HYAAE, M4BRP8_HYAAE, M4BSL2_HYAAE, M4BVW5_HYAAE, M4BVW6_HYAAE, M4BXB2_HYAAE, M4BXN2_HYAAE, M4BZL1_HYAAE, M4BZY2_HYAAE, M4C058_HYAAE, M4C0K8_HYAAE, M4C1F5_HYAAE, M4C2C5_HYAAE, M4C2C7_HYAAE, M4C2H3_HYAAE, M4C2J8_HYAAE, M4C4K6_HYAAE, M4C5A7_HYAAE, M4C5H5_HYAAE, M4C5R2_HYAAE
Mixed, incl. Calcium ion binding, and Microfilament motor activity: M4B3N2_HYAAE, M4B3W2_HYAAE, M4B409_HYAAE, M4B469_HYAAE, M4B526_HYAAE, M4B547_HYAAE, M4B597_HYAAE, M4B632_HYAAE, M4B9U8_HYAAE, M4BB21_HYAAE, M4BCK6_HYAAE, M4BDW9_HYAAE, M4BEK2_HYAAE, M4BEK9_HYAAE, M4BEL0_HYAAE, M4BF76_HYAAE, M4BFH8_HYAAE, M4BFI0_HYAAE, M4BH99_HYAAE, M4BHN3_HYAAE, M4BJF4_HYAAE, M4BJX7_HYAAE, M4BJY9_HYAAE, M4BK04_HYAAE, M4BK83_HYAAE, M4BLI9_HYAAE, M4BN88_HYAAE, M4BNH4_HYAAE, M4BPA9_HYAAE, M4BPS5_HYAAE, M4BPY6_HYAAE, M4BQ42_HYAAE, M4BQ52_HYAAE, M4BR19_HYAAE, M4BRJ1_HYAAE, M4BRP8_HYAAE, M4BSL2_HYAAE, M4BVW5_HYAAE, M4BVW6_HYAAE, M4BXB2_HYAAE, M4BZL1_HYAAE, M4BZY2_HYAAE, M4C058_HYAAE, M4C1F5_HYAAE, M4C2C7_HYAAE, M4C2J8_HYAAE, M4C4K6_HYAAE, M4C5A7_HYAAE, M4C5H5_HYAAE, M4C5R2_HYAAE
DNA polymerase III, clamp loader complex, gamma/delta/delta subunit, C-terminal, and Checkpoint clamp complex: M4B2Z3_HYAAE, M4B8E3_HYAAE, M4BAP0_HYAAE, M4BDW4_HYAAE, M4BFL1_HYAAE, M4BGR0_HYAAE, M4BHS0_HYAAE, M4BK75_HYAAE, M4BK76_HYAAE, M4BP82_HYAAE, M4BQG7_HYAAE, M4BR08_HYAAE, M4BR09_HYAAE, M4BW40_HYAAE, M4BYP9_HYAAE
DNA replication factor C complex: M4BFL1_HYAAE, M4BK75_HYAAE, M4BQG7_HYAAE, M4BR08_HYAAE, M4BW40_HYAAE
Ctf18 RFC-like complex, and Replication factor C, C-terminal: M4B2Z3_HYAAE, M4BDW4_HYAAE, M4BHS0_HYAAE, M4BK76_HYAAE, M4BR09_HYAAE
Activation of the pre-replicative complex, and GINS complex: M4B1N7_HYAAE, M4B2P1_HYAAE, M4B5A2_HYAAE, M4B5B1_HYAAE, M4B8K9_HYAAE, M4BC41_HYAAE, M4BC55_HYAAE, M4BCC3_HYAAE, M4BF87_HYAAE, M4BFY3_HYAAE, M4BJM9_HYAAE, M4BJX8_HYAAE, M4BK93_HYAAE, M4BKH2_HYAAE, M4BLH4_HYAAE, M4BLP6_HYAAE, M4BNQ8_HYAAE, M4BRL0_HYAAE, M4BRP6_HYAAE, M4BS58_HYAAE, M4BTI9_HYAAE, M4BTQ7_HYAAE, M4BUG3_HYAAE, M4BWM0_HYAAE, M4BXF7_HYAAE, MCM7, M4C120_HYAAE, M4C3V7_HYAAE, M4C4E8_HYAAE, M4C4E9_HYAAE, M4C5D2_HYAAE
